Glycerophospholipid metabolism in Sinobacterium caligoides DSM 100316 (part 2 of 2)
Subsystem of AGORA2 Sinobacterium caligoides DSM 100316, a genome-scale metabolic model of Sinobacterium caligoides DSM 100316, version 2.01. It holds 181 reactions and 26 genes.

- H+ + Phosphatidylserine (14-methyl-hexadecanoyl, anteiso-C17) => CO2 + Phosphatidylethanolamine (14-methyl-hexadecanoyl, anteiso-C17) in the cytosol. anteisoheptadecanoyl-phosphatidylserine decarboxylase (EC 4.1.1.65), encoded by Sinobacterium_caligoides_DSM_100316__.RAST.CDS.3662.
- Glycerol 3-phosphate + H+ + fa1coa,Iso-C14:0 CoA Isotetradecanoyl-CoA => 1-isotetradecanoyl-sn-glycerol 3-phosphate (12-methyl-tridecanoyl, iso-C14) + CoA in the cytosol. isotetradecanoyl-glycerol-3-phosphate O-acyltransferase (EC 2.3.1.15), encoded by unknown gene and Sinobacterium_caligoides_DSM_100316__.RAST.CDS.2802.
- 1-isotetradecanoyl-sn-glycerol 3-phosphate (12-methyl-tridecanoyl, iso-C14) + fa1coa,Iso-C14:0 CoA Isotetradecanoyl-CoA => CoA + H+ + 1,2-diisotetradecanoyl-sn-glycerol 3-phosphate (12-methyl-tridecanoyl, iso-C14) in the cytosol. isotetradecanoyl-1-acylglycerol-3-phosphate O-acyltransferase (EC 2.3.1.51), encoded by Sinobacterium_caligoides_DSM_100316__.RAST.CDS.3588 or Sinobacterium_caligoides_DSM_100316__.RAST.CDS.3397 or Sinobacterium_caligoides_DSM_100316__.RAST.CDS.310.
- CTP + H+ + 1,2-diisotetradecanoyl-sn-glycerol 3-phosphate (12-methyl-tridecanoyl, iso-C14) => CDP-1,2-diisotetradecanoylglycerol (12-methyl-tridecanoyl, iso-C14) + Diphosphate in the cytosol. isotetradecanoyl-phosphatidate cytidylyltransferase (EC 2.7.7.41), encoded by Sinobacterium_caligoides_DSM_100316__.RAST.CDS.1489.
- CDP-1,2-diisotetradecanoylglycerol (12-methyl-tridecanoyl, iso-C14) + Glycerol 3-phosphate => CMP + H+ + Phosphatidylglycerophosphate (12-methyltridecanoyl, iso-C14) in the cytosol. isotetradecanoyl-CDPdiacylglycerolsn-glycerol-3-phosphate 3-phosphatidyltransferase (EC 2.7.8.5), encoded by Sinobacterium_caligoides_DSM_100316__.RAST.CDS.3037.
- H2O + Phosphatidylglycerophosphate (12-methyltridecanoyl, iso-C14) => Phosphatidylglycerol (12-methyltridecanoyl, iso-C14) + phosphate in the cytosol. isotetradecanoyl-Phosphatidylglycerophosphate phosphohydrolase (EC 3.1.3.27), encoded by Sinobacterium_caligoides_DSM_100316__.RAST.CDS.2121.
- CDP-1,2-diisotetradecanoylglycerol (12-methyl-tridecanoyl, iso-C14) + L-serine => CMP + H+ + Phosphatidylserine (12-methyl-tridecanoyl, iso-C14) in the cytosol. isotetradecanoyl-CDPdiacylglycerol-serine O-phosphatidyltransferase (EC 2.7.8.8), encoded by Sinobacterium_caligoides_DSM_100316__.RAST.CDS.3489 or Sinobacterium_caligoides_DSM_100316__.RAST.CDS.3015.
- H+ + Phosphatidylserine (12-methyl-tridecanoyl, iso-C14) => CO2 + Phosphatidylethanolamine (12-methyl-tridecanoyl, iso-C14) in the cytosol. isotetradecanoyl-phosphatidylserine decarboxylase (EC 4.1.1.65), encoded by Sinobacterium_caligoides_DSM_100316__.RAST.CDS.3662.
- Glycerol 3-phosphate + H+ + fa3coa,Iso-C15:0 CoA Isopentadecanoyl-CoA => 1-isopentadecanoyl-sn-glycerol 3-phosphate (13-methyl-tetradecanoyl, iso-C15) + CoA in the cytosol. isopentadecanoyl-glycerol-3-phosphate O-acyltransferase (EC 2.3.1.15), encoded by Sinobacterium_caligoides_DSM_100316__.RAST.CDS.2802 and unknown gene.
- 1-isopentadecanoyl-sn-glycerol 3-phosphate (13-methyl-tetradecanoyl, iso-C15) + fa3coa,Iso-C15:0 CoA Isopentadecanoyl-CoA => CoA + H+ + 1,2-diisopentadecanoyl-sn-glycerol 3-phosphate (13-methyl-tetradecanoyl, iso-C15) in the cytosol. isopentadecanoyl-1-acylglycerol-3-phosphate O-acyltransferase (EC 2.3.1.51), encoded by Sinobacterium_caligoides_DSM_100316__.RAST.CDS.3588 or Sinobacterium_caligoides_DSM_100316__.RAST.CDS.3397 or Sinobacterium_caligoides_DSM_100316__.RAST.CDS.310.
- CTP + H+ + 1,2-diisopentadecanoyl-sn-glycerol 3-phosphate (13-methyl-tetradecanoyl, iso-C15) => CDP-1,2-diisopentadecanoylglycerol (13-methyl-tetradecanoyl, iso-C15) + Diphosphate in the cytosol. isopentadecanoyl-phosphatidate cytidylyltransferase (EC 2.7.7.41), encoded by Sinobacterium_caligoides_DSM_100316__.RAST.CDS.1489.
- CDP-1,2-diisopentadecanoylglycerol (13-methyl-tetradecanoyl, iso-C15) + Glycerol 3-phosphate => CMP + H+ + Phosphatidylglycerophosphate (13-methyltetradecanoyl, iso-C15) in the cytosol. isopentadecanoyl-CDPdiacylglycerolsn-glycerol-3-phosphate 3-phosphatidyltransferase (EC 2.7.8.5), encoded by Sinobacterium_caligoides_DSM_100316__.RAST.CDS.3037.
- H2O + Phosphatidylglycerophosphate (13-methyltetradecanoyl, iso-C15) => Phosphatidylglycerol (13-methyltetradecanoyl, iso-C15) + phosphate in the cytosol. isopentadecanoyl-Phosphatidylglycerophosphate phosphohydrolase (EC 3.1.3.27), encoded by Sinobacterium_caligoides_DSM_100316__.RAST.CDS.2121.
- CDP-1,2-diisopentadecanoylglycerol (13-methyl-tetradecanoyl, iso-C15) + L-serine => CMP + H+ + Phosphatidylserine (13-methyl-tetradecanoyl, iso-C15) in the cytosol. isopentadecanoyl-CDPdiacylglycerol-serine O-phosphatidyltransferase (EC 2.7.8.8), encoded by Sinobacterium_caligoides_DSM_100316__.RAST.CDS.3015 or Sinobacterium_caligoides_DSM_100316__.RAST.CDS.3489.
- H+ + Phosphatidylserine (13-methyl-tetradecanoyl, iso-C15) => CO2 + Phosphatidylethanolamine (13-methyl-tetradecanoyl, iso-C15) in the cytosol. isopentadecanoyl-phosphatidylserine decarboxylase (EC 4.1.1.65), encoded by Sinobacterium_caligoides_DSM_100316__.RAST.CDS.3662.
- Glycerol 3-phosphate + H+ + fa6coa,Iso-C16:0 CoA Isohexadecanoyl-CoA => 1-isohexadecanoyl-sn-glycerol 3-phosphate (14-methyl-pentadecanoyl, iso-C16) + CoA in the cytosol. isohexadecanoyl-glycerol-3-phosphate O-acyltransferase (EC 2.3.1.15), encoded by unknown gene and Sinobacterium_caligoides_DSM_100316__.RAST.CDS.2802.
- 1-isohexadecanoyl-sn-glycerol 3-phosphate (14-methyl-pentadecanoyl, iso-C16) + fa6coa,Iso-C16:0 CoA Isohexadecanoyl-CoA => CoA + H+ + 1,2-diisohexadecanoyl-sn-glycerol 3-phosphate (14-methyl-pentadecanoyl, iso-C16) in the cytosol. isohexadecanoyl-1-acylglycerol-3-phosphate O-acyltransferase (EC 2.3.1.51), encoded by Sinobacterium_caligoides_DSM_100316__.RAST.CDS.3397 or Sinobacterium_caligoides_DSM_100316__.RAST.CDS.310 or Sinobacterium_caligoides_DSM_100316__.RAST.CDS.3588.
- CTP + H+ + 1,2-diisohexadecanoyl-sn-glycerol 3-phosphate (14-methyl-pentadecanoyl, iso-C16) => CDP-1,2-diisohexadecanoylglycerol (14-methyl-pentadecanoyl, iso-C16) + Diphosphate in the cytosol. isohexadecanoyl-phosphatidate cytidylyltransferase (EC 2.7.7.41), encoded by Sinobacterium_caligoides_DSM_100316__.RAST.CDS.1489.
- CDP-1,2-diisohexadecanoylglycerol (14-methyl-pentadecanoyl, iso-C16) + Glycerol 3-phosphate => CMP + H+ + Phosphatidylglycerophosphate (14-methylpentadecanoyl, iso-C16) in the cytosol. isohexadecanoyl-CDPdiacylglycerolsn-glycerol-3-phosphate 3-phosphatidyltransferase (EC 2.7.8.5), encoded by Sinobacterium_caligoides_DSM_100316__.RAST.CDS.3037.
- H2O + Phosphatidylglycerophosphate (14-methylpentadecanoyl, iso-C16) => Phosphatidylglycerol (14-methylpentadecanoyl, iso-C16) + phosphate in the cytosol. isohexadecanoyl-Phosphatidylglycerophosphate phosphohydrolase (EC 3.1.3.27), encoded by Sinobacterium_caligoides_DSM_100316__.RAST.CDS.2121.
- CDP-1,2-diisohexadecanoylglycerol (14-methyl-pentadecanoyl, iso-C16) + L-serine => CMP + H+ + Phosphatidylserine (14-methyl-pentadecanoyl, iso-C16) in the cytosol. isohexadecanoyl-CDPdiacylglycerol-serine O-phosphatidyltransferase (EC 2.7.8.8), encoded by Sinobacterium_caligoides_DSM_100316__.RAST.CDS.3015 or Sinobacterium_caligoides_DSM_100316__.RAST.CDS.3489.
- H+ + Phosphatidylserine (14-methyl-pentadecanoyl, iso-C16) => CO2 + Phosphatidylethanolamine (14-methyl-pentadecanoyl, iso-C16) in the cytosol. isohexadecanoyl-phosphatidylserine decarboxylase (EC 4.1.1.65), encoded by Sinobacterium_caligoides_DSM_100316__.RAST.CDS.3662.
- Glycerol 3-phosphate + fa11coa, Iso-C17:0 CoA Isoheptadecanoyl-CoA => 1-isoheptadecanoyl-sn-glycerol 3-phosphate (15-methyl-hexadecanoyl, iso-C17) + CoA in the cytosol. isoheptadecanoyl-glycerol-3-phosphate O-acyltransferase (EC 2.3.1.15), encoded by unknown gene and Sinobacterium_caligoides_DSM_100316__.RAST.CDS.2802.
- 1-isoheptadecanoyl-sn-glycerol 3-phosphate (15-methyl-hexadecanoyl, iso-C17) + fa11coa, Iso-C17:0 CoA Isoheptadecanoyl-CoA => CoA + 1,2-diisoheptadecanoyl-sn-glycerol 3-phosphate (15-methyl-hexadecanoyl, iso-C17) in the cytosol. isoheptadecanoyl-1-acylglycerol-3-phosphate O-acyltransferase (EC 2.3.1.51), encoded by Sinobacterium_caligoides_DSM_100316__.RAST.CDS.3397 or Sinobacterium_caligoides_DSM_100316__.RAST.CDS.310 or Sinobacterium_caligoides_DSM_100316__.RAST.CDS.3588.
- CTP + H+ + 1,2-diisoheptadecanoyl-sn-glycerol 3-phosphate (15-methyl-hexadecanoyl, iso-C17) => CDP-1,2-diisoheptadecanoylglycerol (15-methyl-hexadecanoyl, iso-C17) + Diphosphate in the cytosol. isoheptadecanoyl-phosphatidate cytidylyltransferase (EC 2.7.7.41), encoded by Sinobacterium_caligoides_DSM_100316__.RAST.CDS.1489.
- CDP-1,2-diisoheptadecanoylglycerol (15-methyl-hexadecanoyl, iso-C17) + Glycerol 3-phosphate => CMP + H+ + Phosphatidylglycerophosphate (15-methyl-hexadecanoyl, iso-C17) in the cytosol. isoheptadecanoyl-CDPdiacylglycerolsn-glycerol-3-phosphate 3-phosphatidyltransferase (EC 2.7.8.5), encoded by Sinobacterium_caligoides_DSM_100316__.RAST.CDS.3037.
- H2O + Phosphatidylglycerophosphate (15-methyl-hexadecanoyl, iso-C17) => Phosphatidylglycerol (15-methyl-hexadecanoyl, iso-C17) + phosphate in the cytosol. isoheptadecanoyl-Phosphatidylglycerophosphate phosphohydrolase (EC 3.1.3.27), encoded by Sinobacterium_caligoides_DSM_100316__.RAST.CDS.2121.
- CDP-1,2-diisoheptadecanoylglycerol (15-methyl-hexadecanoyl, iso-C17) + L-serine => CMP + H+ + Phosphatidylserine (15-methyl-hexadecanoyl, iso-C17) in the cytosol. isoheptadecanoyl-CDPdiacylglycerol-serine O-phosphatidyltransferase (EC 2.7.8.8), encoded by Sinobacterium_caligoides_DSM_100316__.RAST.CDS.3015 or Sinobacterium_caligoides_DSM_100316__.RAST.CDS.3489.
- H+ + Phosphatidylserine (15-methyl-hexadecanoyl, iso-C17) => CO2 + Phosphatidylethanolamine (15-methyl-hexadecanoyl, iso-C17) in the cytosol. isoheptadecanoyl-phosphatidylserine decarboxylase (EC 4.1.1.65), encoded by Sinobacterium_caligoides_DSM_100316__.RAST.CDS.3662.
- Glycerol 3-phosphate + NAD+ <=> Dihydroxyacetone phosphate + H+ + NADH in the cytosol. Glycerol-3-Phosphate Dehydrogenase (NAD) (EC 1.1.1.94), encoded by Sinobacterium_caligoides_DSM_100316__.RAST.CDS.1446.
- Dihydroxyacetone phosphate + H2O => glycerone + phosphate in the cytosol. Alkaline Phosphatase (EC 3.1.3.1), encoded by Sinobacterium_caligoides_DSM_100316__.RAST.CDS.1179 or Sinobacterium_caligoides_DSM_100316__.RAST.CDS.560 or Sinobacterium_caligoides_DSM_100316__.RAST.CDS.565 or Sinobacterium_caligoides_DSM_100316__.RAST.CDS.580.
- Glycerol 3-phosphate + NADP+ => Dihydroxyacetone phosphate + H+ + NADPH in the cytosol. glycerol-3-phosphate dehydrogenase (NADP) (EC 1.1.1.94), encoded by Sinobacterium_caligoides_DSM_100316__.RAST.CDS.1446.
- Glycerol 3-phosphate + Ubiquinone-8 => Dihydroxyacetone phosphate + Ubiquinol-8 in the cytosol. glycerol-3-phosphate dehydrogenase (ubiquinone-8) (EC 1.1.99.5), encoded by Sinobacterium_caligoides_DSM_100316__.RAST.CDS.2227 or Sinobacterium_caligoides_DSM_100316__.RAST.CDS.881.
- Glycerol 3-phosphate + Menaquinone 8 => Dihydroxyacetone phosphate + Menaquinol 8 in the cytosol. glycerol-3-phosphate dehydrogenase (menaquinone-8) (EC 1.1.99.5), encoded by Sinobacterium_caligoides_DSM_100316__.RAST.CDS.881 or Sinobacterium_caligoides_DSM_100316__.RAST.CDS.2227.
- 2-Demethylmenaquinone 8 + Glycerol 3-phosphate => 2-Demethylmenaquinol 8 + Dihydroxyacetone phosphate in the cytosol. glycerol-3-phosphate dehydrogenase (demethylmenaquinone-8) (EC 1.1.99.5), encoded by Sinobacterium_caligoides_DSM_100316__.RAST.CDS.2227 or Sinobacterium_caligoides_DSM_100316__.RAST.CDS.881.
- FAD + Glycerol 3-phosphate => Dihydroxyacetone phosphate + FADH2 in the cytosol. glycerol 3 phosphate dehydrogenase FAD irreversible, encoded by Sinobacterium_caligoides_DSM_100316__.RAST.CDS.2227 or Sinobacterium_caligoides_DSM_100316__.RAST.CDS.881.
- CDP-1,2-ditetradecanoylglycerol + L-serine => CMP + H+ + phosphatidylserine (ditetradecanoyl, n-C14:0) in the cytosol. Phosphatidylserine syntase (n-C14:0) (EC 2.7.8.8), encoded by Sinobacterium_caligoides_DSM_100316__.RAST.CDS.3015 or Sinobacterium_caligoides_DSM_100316__.RAST.CDS.3489.
- H+ + phosphatidylserine (ditetradecanoyl, n-C14:0) => CO2 + phosphatidylethanolamine (ditetradecanoyl, n-C14:0) in the cytosol. Phosphatidylserine decarboxylase (n-C14:0) (EC 4.1.1.65), encoded by Sinobacterium_caligoides_DSM_100316__.RAST.CDS.3662.
- 1,2-Diacyl-sn-glycerol (didodecanoyl, n-C12:0) + ATP => ADP + H+ + 1,2-didodecanoyl-sn-glycerol 3-phosphate in the cytosol. diacylglycerol kinase (n-C12:0) (EC 2.7.1.107), encoded by Sinobacterium_caligoides_DSM_100316__.RAST.CDS.2978.
- 1,2-Diacyl-sn-glycerol (ditetradecanoyl, n-C14:0) + ATP => ADP + H+ + 1,2-ditetradecanoyl-sn-glycerol 3-phosphate in the cytosol. diacylglycerol kinase (n-C14:0) (EC 2.7.1.107), encoded by Sinobacterium_caligoides_DSM_100316__.RAST.CDS.2978.
- 1,2-Diacyl-sn-glycerol (ditetradec-7-enoyl, n-C14:1) + ATP => ADP + H+ + 1,2-ditetradec-7-enoyl-sn-glycerol 3-phosphate in the cytosol. diacylglycerol kinase (n-C14:1) (EC 2.7.1.107), encoded by Sinobacterium_caligoides_DSM_100316__.RAST.CDS.2978.
- 1,2-Diacyl-sn-glycerol (dihexadecanoyl, n-C16:0) + ATP => ADP + H+ + 1,2-dihexadecanoyl-sn-glycerol 3-phosphate in the cytosol. diacylglycerol kinase (n-C16:0) (EC 2.7.1.107), encoded by Sinobacterium_caligoides_DSM_100316__.RAST.CDS.2978.
- 1,2-Diacyl-sn-glycerol (dihexadec-9-enoyl, n-C16:1) + ATP => ADP + H+ + 1,2-dihexadec-9-enoyl-sn-glycerol 3-phosphate in the cytosol. diacylglycerol kinase (n-C16:1) (EC 2.7.1.107), encoded by Sinobacterium_caligoides_DSM_100316__.RAST.CDS.2978.
- 1,2-Diacyl-sn-glycerol (dioctadecanoyl, n-C18:0) + ATP => ADP + H+ + 1,2-dioctadecanoyl-sn-glycerol 3-phosphate in the cytosol. diacylglycerol kinase (n-C18:0) (EC 2.7.1.107), encoded by Sinobacterium_caligoides_DSM_100316__.RAST.CDS.2978.
- 1,2-Diacyl-sn-glycerol (dioctadec-11-enoyl, n-C18:1) + ATP => ADP + H+ + 1,2-dioctadec-11-enoyl-sn-glycerol 3-phosphate in the cytosol. diacylglycerol kinase (n-C18:1) (EC 2.7.1.107), encoded by Sinobacterium_caligoides_DSM_100316__.RAST.CDS.2978.
- sn-Glycero-3-phosphocholine + H2O => Choline + Glycerol 3-phosphate + H+ in the cytosol. Glycerophosphodiester Phosphodiesterase (Glycerophosphocholine) (EC 3.1.4.2, 3.1.4.46), encoded by Sinobacterium_caligoides_DSM_100316__.RAST.CDS.3054.
- 1,2-Dianteisoheptadecanoyl-sn-glycerol + ATP => ADP + H+ + 1,2-dianteisoheptadecanoyl-sn-glycerol 3-phosphate (14-methyl-hexadecanoyl, anteiso-C17) in the cytosol. anteisoheptadecanoyl-Diacylglycerol kinase (EC 2.7.1.107), encoded by Sinobacterium_caligoides_DSM_100316__.RAST.CDS.2978.
- 1,2-Dianteisopentadecanoyl-sn-glycerol + ATP => ADP + H+ + 1,2-dianteisopentadecanoyl-sn-glycerol 3-phosphate (12-methyl-tetradecanoyl, anteiso-C15) in the cytosol. anteisopentadecanoyl-Diacylglycerol kinase (EC 2.7.1.107), encoded by Sinobacterium_caligoides_DSM_100316__.RAST.CDS.2978.
- 1,2-Diisoheptadecanoyl-sn-glycerol + ATP => ADP + H+ + 1,2-diisoheptadecanoyl-sn-glycerol 3-phosphate (15-methyl-hexadecanoyl, iso-C17) in the cytosol. isoheptadecanoyl-Diacylglycerol kinase (EC 2.7.1.107), encoded by Sinobacterium_caligoides_DSM_100316__.RAST.CDS.2978.
- 1,2-Diisohexadecanoyl-sn-glycerol + ATP => ADP + H+ + 1,2-diisohexadecanoyl-sn-glycerol 3-phosphate (14-methyl-pentadecanoyl, iso-C16) in the cytosol. isohexadecanoyl-Diacylglycerol kinase (EC 2.7.1.107), encoded by Sinobacterium_caligoides_DSM_100316__.RAST.CDS.2978.
- 1,2-Diisopentadecanoyl-sn-glycerol + ATP => ADP + H+ + 1,2-diisopentadecanoyl-sn-glycerol 3-phosphate (13-methyl-tetradecanoyl, iso-C15) in the cytosol. isopentadecanoyl-Diacylglycerol kinase (EC 2.7.1.107), encoded by Sinobacterium_caligoides_DSM_100316__.RAST.CDS.2978.
- 1,2-Diisotetradecanoyl-sn-glycerol + ATP => ADP + H+ + 1,2-diisotetradecanoyl-sn-glycerol 3-phosphate (12-methyl-tridecanoyl, iso-C14) in the cytosol. isotetradecanoyl-Diacylglycerol kinase (EC 2.7.1.107), encoded by Sinobacterium_caligoides_DSM_100316__.RAST.CDS.2978.
- 1-Acyl-sn-glycero-3-phosphoethanolamine (n-C12:0) + H2O => laurate + sn-Glycero-3-phosphoethanolamine + H+ in the cytosol. Lysophospholipase L1 (2-acylglycerophosphoethanolamine, n-C12:0) (EC 3.1.1.5), encoded by Sinobacterium_caligoides_DSM_100316__.RAST.CDS.3273 or Sinobacterium_caligoides_DSM_100316__.RAST.CDS.3827.
- sn-Glycero-3-phosphoethanolamine + H2O => Ethanolamine + Glycerol 3-phosphate + H+ in the cytosol. Glycerophosphodiester phosphodiesterase (Glycerophosphoethanolamine) (EC 3.1.4.46), encoded by Sinobacterium_caligoides_DSM_100316__.RAST.CDS.3054.
- 1-Acyl-sn-glycero-3-phosphoethanolamine (n-C14:0) + H2O => sn-Glycero-3-phosphoethanolamine + H+ + tetradecanoate (n-C14:0) in the cytosol. Lysophospholipase L1 (2-acylglycerophosphoethanolamine, n-C14:0) (EC 3.1.1.5), encoded by Sinobacterium_caligoides_DSM_100316__.RAST.CDS.3273 or Sinobacterium_caligoides_DSM_100316__.RAST.CDS.3827.
- 1-Acyl-sn-glycero-3-phosphoethanolamine (n-C14:1) + H2O => sn-Glycero-3-phosphoethanolamine + H+ + tetradecenoate (n-C14:1) in the cytosol. Lysophospholipase L1 (2-acylglycerophosphoethanolamine, n-C14:1) (EC 3.1.1.5), encoded by Sinobacterium_caligoides_DSM_100316__.RAST.CDS.3273 or Sinobacterium_caligoides_DSM_100316__.RAST.CDS.3827.
- 1-Acyl-sn-glycero-3-phosphoethanolamine (n-C16:0) + H2O => sn-Glycero-3-phosphoethanolamine + H+ + Hexadecanoate (n-C16:0) in the cytosol. Lysophospholipase L1 (2-acylglycerophosphoethanolamine, n-C16:0) (EC 3.1.1.5), encoded by Sinobacterium_caligoides_DSM_100316__.RAST.CDS.3273 or Sinobacterium_caligoides_DSM_100316__.RAST.CDS.3827.
- 1-Acyl-sn-glycero-3-phosphoethanolamine (n-C16:1) + H2O => sn-Glycero-3-phosphoethanolamine + H+ + Hexadecenoate (n-C16:1) in the cytosol. Lysophospholipase L1 (2-acylglycerophosphoethanolamine, n-C16:1) (EC 3.1.1.5), encoded by Sinobacterium_caligoides_DSM_100316__.RAST.CDS.3827 or Sinobacterium_caligoides_DSM_100316__.RAST.CDS.3273.
- 1-Acyl-sn-glycero-3-phosphoethanolamine (n-C18:0) + H2O => sn-Glycero-3-phosphoethanolamine + H+ + octadecanoate (n-C18:0) in the cytosol. Lysophospholipase L1 (2-acylglycerophosphoethanolamine, n-C18:0) (EC 3.1.1.5), encoded by Sinobacterium_caligoides_DSM_100316__.RAST.CDS.3273 or Sinobacterium_caligoides_DSM_100316__.RAST.CDS.3827.
- 1-Acyl-sn-glycero-3-phosphoethanolamine (n-C18:1) + H2O => sn-Glycero-3-phosphoethanolamine + H+ + octadecenoate (n-C18:1) in the cytosol. Lysophospholipase L1 (2-acylglycerophosphoethanolamine, n-C18:1) (EC 3.1.1.5), encoded by Sinobacterium_caligoides_DSM_100316__.RAST.CDS.3273 or Sinobacterium_caligoides_DSM_100316__.RAST.CDS.3827.
- 1-Acyl-sn-glycero-3-phosphoglycerol (n-C12:0) + H2O => laurate + Glycerophosphoglycerol + H+ in the cytosol. Lysophospholipase L1 (2-acylglycerophosphoglycerol, n-C12:0) (EC 3.1.1.5), encoded by Sinobacterium_caligoides_DSM_100316__.RAST.CDS.3273 or Sinobacterium_caligoides_DSM_100316__.RAST.CDS.3827.
- Glycerophosphoglycerol + H2O => Glycerol 3-phosphate + Glycerol + H+ in the cytosol. Glycerophosphodiester phosphodiesterase (Glycerophosphoglycerol) (EC 3.1.4.46), encoded by Sinobacterium_caligoides_DSM_100316__.RAST.CDS.3054.
- 1-Acyl-sn-glycero-3-phosphoglycerol (n-C14:0) + H2O => Glycerophosphoglycerol + H+ + tetradecanoate (n-C14:0) in the cytosol. Lysophospholipase L1 (2-acylglycerophosphoglycerol, n-C14:0) (EC 3.1.1.5), encoded by Sinobacterium_caligoides_DSM_100316__.RAST.CDS.3273 or Sinobacterium_caligoides_DSM_100316__.RAST.CDS.3827.
- 1-Acyl-sn-glycero-3-phosphoglycerol (n-C14:1) + H2O => Glycerophosphoglycerol + H+ + tetradecenoate (n-C14:1) in the cytosol. Lysophospholipase L1 (2-acylglycerophosphoglycerol, n-C14:1) (EC 3.1.1.5), encoded by Sinobacterium_caligoides_DSM_100316__.RAST.CDS.3827 or Sinobacterium_caligoides_DSM_100316__.RAST.CDS.3273.
- 1-Acyl-sn-glycero-3-phosphoglycerol (n-C16:0) + H2O => Glycerophosphoglycerol + H+ + Hexadecanoate (n-C16:0) in the cytosol. Lysophospholipase L1 (2-acylglycerophosphoglycerol, n-C16:0) (EC 3.1.1.5), encoded by Sinobacterium_caligoides_DSM_100316__.RAST.CDS.3273 or Sinobacterium_caligoides_DSM_100316__.RAST.CDS.3827.
- 1-Acyl-sn-glycero-3-phosphoglycerol (n-C16:1) + H2O => Glycerophosphoglycerol + H+ + Hexadecenoate (n-C16:1) in the cytosol. Lysophospholipase L1 (2-acylglycerophosphoglycerol, n-C16:1) (EC 3.1.1.5), encoded by Sinobacterium_caligoides_DSM_100316__.RAST.CDS.3827 or Sinobacterium_caligoides_DSM_100316__.RAST.CDS.3273.
- 1-Acyl-sn-glycero-3-phosphoglycerol (n-C18:0) + H2O => Glycerophosphoglycerol + H+ + octadecanoate (n-C18:0) in the cytosol. Lysophospholipase L1 (2-acylglycerophosphoglycerol, n-C18:0) (EC 3.1.1.5), encoded by Sinobacterium_caligoides_DSM_100316__.RAST.CDS.3827 or Sinobacterium_caligoides_DSM_100316__.RAST.CDS.3273.
- 1-Acyl-sn-glycero-3-phosphoglycerol (n-C18:1) + H2O => Glycerophosphoglycerol + H+ + octadecenoate (n-C18:1) in the cytosol. Lysophospholipase L1 (2-acylglycerophosphoglycerol, n-C18:1) (EC 3.1.1.5), encoded by Sinobacterium_caligoides_DSM_100316__.RAST.CDS.3827 or Sinobacterium_caligoides_DSM_100316__.RAST.CDS.3273.
- 2-dodecanoyl-sn-glycerol 3-phosphate + H2O => laurate + Glycerol 3-phosphate + 2 H+ in the cytosol. Lysophospholipase L2 (2-acylglycerophosphotidate, n-C12:0) (EC 3.1.1.5), encoded by Sinobacterium_caligoides_DSM_100316__.RAST.CDS.3273 or Sinobacterium_caligoides_DSM_100316__.RAST.CDS.3827.
- 2-tetradecanoyl-sn-glycerol 3-phosphate + H2O => Glycerol 3-phosphate + 2 H+ + tetradecanoate (n-C14:0) in the cytosol. Lysophospholipase L2 (2-acylglycerophosphotidate, n-C14:0) (EC 3.1.1.5), encoded by Sinobacterium_caligoides_DSM_100316__.RAST.CDS.3273 or Sinobacterium_caligoides_DSM_100316__.RAST.CDS.3827.
- 2-tetradec-7-enoyl-sn-glycerol 3-phosphate + H2O => Glycerol 3-phosphate + 2 H+ + tetradecenoate (n-C14:1) in the cytosol. Lysophospholipase L2 (2-acylglycerophosphotidate, n-C14:1) (EC 3.1.1.5), encoded by Sinobacterium_caligoides_DSM_100316__.RAST.CDS.3827 or Sinobacterium_caligoides_DSM_100316__.RAST.CDS.3273.
- 2-hexadecanoyl-sn-glycerol 3-phosphate + H2O => Glycerol 3-phosphate + 2 H+ + Hexadecanoate (n-C16:0) in the cytosol. Lysophospholipase L2 (2-acylglycerophosphotidate, n-C16:0) (EC 3.1.1.5), encoded by Sinobacterium_caligoides_DSM_100316__.RAST.CDS.3827 or Sinobacterium_caligoides_DSM_100316__.RAST.CDS.3273.
- 2-hexadec-9-enoyl-sn-glycerol 3-phosphate + H2O => Glycerol 3-phosphate + 2 H+ + Hexadecenoate (n-C16:1) in the cytosol. Lysophospholipase L2 (2-acylglycerophosphotidate, n-C16:1) (EC 3.1.1.5), encoded by Sinobacterium_caligoides_DSM_100316__.RAST.CDS.3273 or Sinobacterium_caligoides_DSM_100316__.RAST.CDS.3827.
- 2-octadecanoyl-sn-glycerol 3-phosphate + H2O => Glycerol 3-phosphate + 2 H+ + octadecanoate (n-C18:0) in the cytosol. Lysophospholipase L2 (2-acylglycerophosphotidate, n-C18:0) (EC 3.1.1.5), encoded by Sinobacterium_caligoides_DSM_100316__.RAST.CDS.3273 or Sinobacterium_caligoides_DSM_100316__.RAST.CDS.3827.
- 2-octadec-11-enoyl-sn-glycerol 3-phosphate + H2O => Glycerol 3-phosphate + 2 H+ + octadecenoate (n-C18:1) in the cytosol. Lysophospholipase L2 (2-acylglycerophosphotidate, n-C18:1) (EC 3.1.1.5), encoded by Sinobacterium_caligoides_DSM_100316__.RAST.CDS.3273 or Sinobacterium_caligoides_DSM_100316__.RAST.CDS.3827.
- 2-Acyl-sn-glycero-3-phosphoethanolamine (n-C12:0) + H2O => laurate + sn-Glycero-3-phosphoethanolamine + H+ in the cytosol. Lysophospholipase L2 (2-acylglycerophosphoethanolamine, n-C12:0) (EC 3.1.1.5), encoded by Sinobacterium_caligoides_DSM_100316__.RAST.CDS.3273 or Sinobacterium_caligoides_DSM_100316__.RAST.CDS.3827.
- 2-Acyl-sn-glycero-3-phosphoethanolamine (n-C14:0) + H2O => sn-Glycero-3-phosphoethanolamine + H+ + tetradecanoate (n-C14:0) in the cytosol. Lysophospholipase L2 (2-acylglycerophosphoethanolamine, n-C14:0) (EC 3.1.1.5), encoded by Sinobacterium_caligoides_DSM_100316__.RAST.CDS.3273 or Sinobacterium_caligoides_DSM_100316__.RAST.CDS.3827.
- 2-Acyl-sn-glycero-3-phosphoethanolamine (n-C14:1) + H2O => sn-Glycero-3-phosphoethanolamine + H+ + tetradecenoate (n-C14:1) in the cytosol. Lysophospholipase L2 (2-acylglycerophosphoethanolamine, n-C14:1) (EC 3.1.1.5), encoded by Sinobacterium_caligoides_DSM_100316__.RAST.CDS.3273 or Sinobacterium_caligoides_DSM_100316__.RAST.CDS.3827.
- 2-Acyl-sn-glycero-3-phosphoethanolamine (n-C16:0) + H2O => sn-Glycero-3-phosphoethanolamine + H+ + Hexadecanoate (n-C16:0) in the cytosol. Lysophospholipase L2 (2-acylglycerophosphoethanolamine, n-C16:0) (EC 3.1.1.5), encoded by Sinobacterium_caligoides_DSM_100316__.RAST.CDS.3273 or Sinobacterium_caligoides_DSM_100316__.RAST.CDS.3827.
- 2-Acyl-sn-glycero-3-phosphoethanolamine (n-C16:1) + H2O => sn-Glycero-3-phosphoethanolamine + H+ + Hexadecenoate (n-C16:1) in the cytosol. Lysophospholipase L2 (2-acylglycerophosphoethanolamine, n-C16:1) (EC 3.1.1.5), encoded by Sinobacterium_caligoides_DSM_100316__.RAST.CDS.3273 or Sinobacterium_caligoides_DSM_100316__.RAST.CDS.3827.
- 2-Acyl-sn-glycero-3-phosphoethanolamine (n-C18:0) + H2O => sn-Glycero-3-phosphoethanolamine + H+ + octadecanoate (n-C18:0) in the cytosol. Lysophospholipase L2 (2-acylglycerophosphoethanolamine, n-C18:0) (EC 3.1.1.5), encoded by Sinobacterium_caligoides_DSM_100316__.RAST.CDS.3273 or Sinobacterium_caligoides_DSM_100316__.RAST.CDS.3827.
- 2-Acyl-sn-glycero-3-phosphoethanolamine (n-C18:1) + H2O => sn-Glycero-3-phosphoethanolamine + H+ + octadecenoate (n-C18:1) in the cytosol. Lysophospholipase L2 (2-acylglycerophosphoethanolamine, n-C18:1) (EC 3.1.1.5), encoded by Sinobacterium_caligoides_DSM_100316__.RAST.CDS.3827 or Sinobacterium_caligoides_DSM_100316__.RAST.CDS.3273.
- 2-Acyl-sn-glycero-3-phosphoglycerol (n-C12:0) + H2O => laurate + Glycerophosphoglycerol + H+ in the cytosol. Lysophospholipase L2 (2-acylglycerophosphoglycerol, n-C12:0) (EC 3.1.1.5), encoded by Sinobacterium_caligoides_DSM_100316__.RAST.CDS.3827 or Sinobacterium_caligoides_DSM_100316__.RAST.CDS.3273.
- 2-Acyl-sn-glycero-3-phosphoglycerol (n-C14:0) + H2O => Glycerophosphoglycerol + H+ + tetradecanoate (n-C14:0) in the cytosol. Lysophospholipase L2 (2-acylglycerophosphoglycerol, n-C14:0) (EC 3.1.1.5), encoded by Sinobacterium_caligoides_DSM_100316__.RAST.CDS.3273 or Sinobacterium_caligoides_DSM_100316__.RAST.CDS.3827.
- 2-Acyl-sn-glycero-3-phosphoglycerol (n-C14:1) + H2O => Glycerophosphoglycerol + H+ + tetradecenoate (n-C14:1) in the cytosol. Lysophospholipase L2 (2-acylglycerophosphoglycerol, n-C14:1) (EC 3.1.1.5), encoded by Sinobacterium_caligoides_DSM_100316__.RAST.CDS.3827 or Sinobacterium_caligoides_DSM_100316__.RAST.CDS.3273.
- 2-Acyl-sn-glycero-3-phosphoglycerol (n-C16:0) + H2O => Glycerophosphoglycerol + H+ + Hexadecanoate (n-C16:0) in the cytosol. Lysophospholipase L2 (2-acylglycerophosphoglycerol, n-C16:0) (EC 3.1.1.5), encoded by Sinobacterium_caligoides_DSM_100316__.RAST.CDS.3273 or Sinobacterium_caligoides_DSM_100316__.RAST.CDS.3827.
- 2-Acyl-sn-glycero-3-phosphoglycerol (n-C16:1) + H2O => Glycerophosphoglycerol + H+ + Hexadecenoate (n-C16:1) in the cytosol. Lysophospholipase L2 (2-acylglycerophosphoglycerol, n-C16:1) (EC 3.1.1.5), encoded by Sinobacterium_caligoides_DSM_100316__.RAST.CDS.3273 or Sinobacterium_caligoides_DSM_100316__.RAST.CDS.3827.
- 2-Acyl-sn-glycero-3-phosphoglycerol (n-C18:0) + H2O => Glycerophosphoglycerol + H+ + octadecanoate (n-C18:0) in the cytosol. Lysophospholipase L2 (2-acylglycerophosphoglycerol, n-C18:0) (EC 3.1.1.5), encoded by Sinobacterium_caligoides_DSM_100316__.RAST.CDS.3273 or Sinobacterium_caligoides_DSM_100316__.RAST.CDS.3827.
- 2-Acyl-sn-glycero-3-phosphoglycerol (n-C18:1) + H2O => Glycerophosphoglycerol + H+ + octadecenoate (n-C18:1) in the cytosol. Lysophospholipase L2 (2-acylglycerophosphoglycerol, n-C18:1) (EC 3.1.1.5), encoded by Sinobacterium_caligoides_DSM_100316__.RAST.CDS.3827 or Sinobacterium_caligoides_DSM_100316__.RAST.CDS.3273.